Protein lipoylation via endogenous pathway in Moraxella catarrhalis

Class: Protein modification. Proteins placed by automatic annotation (unreviewed entries).

Sub-pathway: protein N(6)-(lipoyl)lysine from octanoyl-[acyl-carrier-protein]
Step 1 of 2: lipoyl(octanoyl) transferase (EC 2.3.1.181). Genes: lipB (AO384_1789, A0A198UGT9)
  octanoyl-[ACP] + L-lysyl-[protein] = N(6)-octanoyl-L-lysyl-[protein] + holo-[ACP] + H(+) [RHEA:17665]
Step 2 of 2: lipoyl synthase (EC 2.8.1.8). Genes: lipA (AO384_2206, A0A198UCK0)
  [[Fe-S] cluster scaffold protein carrying a second [4Fe-4S](2+) cluster] + N(6)-octanoyl-L-lysyl-[protein] + 2 oxidized [2Fe-2S]-[ferredoxin] + 2 S-adenosyl-L-methionine + 4 H(+) = [[Fe-S] cluster scaffold protein] + N(6)-[(R)-dihydrolipoyl]-L-lysyl-[protein] + 4 Fe(3+) + 2 hydrogen sulfide + 2 5'-deoxyadenosine + 2 L-methionine + 2 reduced [2Fe-2S]-[ferredoxin] [RHEA:16585]
